Nucleocytoplasmic transport - Taeniopygia guttata (zebra finch)
KEGG pathway tgu03013
Organism: Taeniopygia guttata (zebra finch) (Eukaryotes > Animals > Birds > Passeriformes)
Projected from a reference pathway through KEGG orthologs, so not all of it need apply to this organism.
Class: Genetic Information Processing > Translation

## Genes
EEF1A1 (100223995): elongation factor 1-alpha 1 [K03231]
EEF1A2 (100231502): elongation factor 1-alpha 2 [K03231]
SENP2 (101233233): sentrin-specific protease 2 isoform X1 [K03345; EC 3.4.22.68]
NMD3 (100226905): 60S ribosomal export protein NMD3 [K07562]
RAN (100190162): GTP-binding nuclear protein Ran [K07936]
TPR (100227718): nucleoprotein TPR isoform X1 [K09291]
UBE2I (100190299): SUMO-conjugating enzyme UBC9 [K10577]
SUMO1 (100190232): small ubiquitin-related modifier 1 [K12160]
SUMO2 (100227466): small ubiquitin-related modifier 2 [K12160]
115496454: small ubiquitin-related modifier 3 [K12160]
RGPD4 (100221862): E3 SUMO-protein ligase RanBP2 isoform X1 [K12172; EC 2.3.2.-]
RBM8A (100190259): RNA-binding protein 8A [K12876]
MAGOH (100190567): protein mago nashi homolog [K12877]
THOC1 (100220228): THO complex subunit 1 isoform X2 [K12878]
THOC2 (100217886): THO complex subunit 2 isoform X1 [K12879]
THOC3 (100225288): THO complex subunit 3 [K12880]
ALYREF (100190053): THO complex subunit 4 [K12881]
NCBP1 (100230311): nuclear cap-binding protein subunit 1 [K12882]
100190722: nuclear cap-binding protein subunit 2 [K12883]
NCBP2 (116808685): nuclear cap-binding protein subunit 2 isoform X1 [K12883]
EIF4A3 (100190303): eukaryotic initiation factor 4A-III [K13025; EC 5.6.2.7]
PNN (100227753): pinin [K13114]
SNUPN (100222259): snurportin-1 [K13151]
SRRM1 (100219960): serine/arginine repetitive matrix protein 1 isoform X1 [K13171]
THOC5 (100228184): THO complex subunit 5 homolog isoform X1 [K13174]
THOC7 (100225585): THO complex subunit 7 homolog [K13176]
SEC13 (100225299): protein SEC13 homolog [K14004]
NXF1 (115492082): nuclear RNA export factor 1 [K14284]
NXT2 (100232267): NTF2-related export protein 2 isoform X2 [K14285]
XPOT (100228602): exportin-T [K14288]
XPO5 (100224518): exportin-5 [K14289]
XPO1 (100220104): exportin-1 isoform X1 [K14290]
PHAX (100224126): phosphorylated adapter RNA export protein [K14291]
KPNB1 (100229946): importin subunit beta-1 [K14293]
NUP50 (100229792): nuclear pore complex protein Nup50 [K14295]
NUP153 (100232758): nuclear pore complex protein Nup153 isoform X1 [K14296]
NUP98 (100226510): nuclear pore complex protein Nup98-Nup96 isoform X1 [K14297]
RAE1 (100221924): mRNA export factor [K14298]
SEH1L (101233238): nucleoporin SEH1 isoform X2 [K14299]
NUP133 (100219351): nuclear pore complex protein Nup133 [K14300]
NUP107 (100231466): nuclear pore complex protein Nup107 [K14301]
NUP37 (100220522): nucleoporin Nup37 [K14302]
NUP160 (100231566): nuclear pore complex protein Nup160 [K14303]
NUP85 (100225602): nuclear pore complex protein Nup85 [K14304]
NUP43 (100223752): nucleoporin Nup43 [K14305]
NUP58 (100224403): nucleoporin p58/p45 isoform X1 [K14307]
NUP54 (100217540): nucleoporin p54 isoform X2 [K14308]
NUP93 (100225723): nuclear pore complex protein Nup93 isoform X1 [K14309]
NUP205 (100232057): nuclear pore complex protein Nup205 isoform X1 [K14310]
NUP188 (100230057): nucleoporin NUP188 homolog [K14311]
NUP155 (100228993): nuclear pore complex protein Nup155 isoform X1 [K14312]
NUP35 (100190074): nucleoporin NUP35 [K14313]
NUP210 (100232716): nuclear pore membrane glycoprotein 210 isoform X1 [K14314]
116807539: LOW QUALITY PROTEIN: nuclear pore membrane glycoprotein 210-like [K14314]
NDC1 (100220323): nucleoporin NDC1 [K14315]
116809107: nuclear envelope pore membrane protein POM 121C-like [K14316]
NUP214 (100232127): nuclear pore complex protein Nup214 isoform X1 [K14317]
NUP88 (100221354): nuclear pore complex protein Nup88 [K14318]
RANGAP1 (100218626): ran GTPase-activating protein 1 isoform X1 [K14319]
AAAS (100218436): aladin isoform X1 [K14320]
NUP42 (100224471): nucleoporin NUP42 [K14321]
105759741: nucleoporin NUP42-like [K14321]
CASC3 (100221713): protein CASC3 isoform X1 [K14323]
SAP18 (100190511): histone deacetylase complex subunit SAP18 [K14324]
RNPS1 (100229297): RNA-binding protein with serine-rich domain 1 isoform X1 [K14325]
UPF1 (100223354): regulator of nonsense transcripts 1 isoform X1 [K14326; EC 5.6.2.5, 5.6.2.3]
UPF2 (100218189): regulator of nonsense transcripts 2 isoform X1 [K14327]
UPF3B (100221665): regulator of nonsense transcripts 3B [K14328]
UPF3A (100224732): regulator of nonsense transcripts 3A isoform X3 [K14328]
KPNA6 (100218911): importin subunit alpha-6/7 [K15042]
KPNA5 (100220487): importin subunit alpha-6/7 [K15042]
KPNA7 (100223221): importin subunit alpha-1/8 [K15043]
KPNA2 (100225998): importin subunit alpha-1/8 [K15043]
TNPO3 (101233020): transportin-3 [K15436]
CSE1L (100222517): exportin-2 (importin alpha re-exporter) [K18423]
XPO7 (115498113): exportin-7 [K18460]
100228959: ATP-dependent RNA helicase DDX19B isoform X1 [K18655; EC 5.6.2.7]
GLE1 (100217658): nucleoporin GLE1 [K18723]
TNPO2 (115491709): transportin-2 isoform X1 [K18727]
TNPO1 (100232732): transportin-1 isoform X1 [K18752]
116806923: transportin-1-like isoform X1 [K18752]
IPO8 (100225403): importin-8 isoform X1 [K18755]
IPO5 (100221776): importin-5 [K20222]
IPO7 (100223933): importin-7 [K20223]
IPO9 (100232620): importin-9 [K20224]
TMEM33 (100225702): transmembrane protein 33 [K20724]
KPNA4 (100224013): importin subunit alpha-4/3 [K23583]
KPNA3 (100232097): importin subunit alpha-4/3 [K23583]
KPNA1 (100224021): importin subunit alpha-5 [K23940]
AHCTF1 (100230263): protein ELYS [K25129]
IPO11 (100222001): importin-11 [K25201]
XPO4 (100226338): exportin-4 [K25203]
XPO6 (100217810): exportin-6 [K25204]
